A KEGG organism pathway
Organism: Odocoileus virginianus (white-tailed deer) (Eukaryotes > Animals > Mammals > Artiodactyla)
Projected from a reference pathway through KEGG orthologs, so not all of it need apply to this organism.

Interactions and regulation (reference wiring, genes placed by orthology):
- Key: -> activation, -| inhibition, => induced expression, =| repressed expression, --- binding, -+- dissociation, ..> indirect effect, -/- lost interaction, ... state change.
- Retinoate/9-cis-Retinoic acid -/- the complex of RXRA/RXRB/RXRG + RARB
- BCL2 -| BAX
- TP53 -/- CDKN1A; GADD45B/GADD45A/GADD45G; BAX; BAK1; DDB2; POLK
- CYCS/110125735 [CYC]/139039020 [CYC] -/- CASP9
- CASP9 -/- CASP3
- APAF1 -/- CASP9
- E2F1/E2F2/E2F3 -+- RB1
- the complex of MAX + MYC => the complex of CDK4/CDK6 + CCND1; CKS2/110150659 [CKS1]
- the complex of MAX + MYC -| ZBTB17
- ZBTB17 => CDKN2B
- CDKN2B -| the complex of CDK4/CDK6 + CCND1
- the complex of CDK4/CDK6 + CCND1 phosphorylates RB1
- CKS2/110150659 [CKS1] -> SKP2
- SKP2 -| CDKN1B
- CDKN1B -| the complex of CCNE2/CCNE1 + CDK2
- the complex of CCNE2/CCNE1 + CDK2 phosphorylates RB1
- LAMC1 group (LAMC1, LAMB1, LAMA1, LAMA2, FN1, COL4A6, COL4A5, COL4A2, COL4A1, LAMA3, LAMA5, LAMA4, LAMB3, LAMB4, LAMC2, LAMC3) -> the complex of ITGB1 + ITGA2B group (ITGA2B, ITGA2, ITGA3, ITGA6, ITGAV)
- the complex of ITGB1 + ITGA2B group -> PTK2
- PTK2 -> PIK3CA group (PIK3CA, PIK3CD, PIK3R3, PIK3R2, PIK3R1)
- PIK3CA group is linked to AKT1/AKT3/AKT2 via Phosphatidylinositol-3,4,5-trisphosphate
- AKT1/AKT3/AKT2 -> CHUK/IKBKB/IKBKG (phosphorylation)
- CHUK/IKBKB/IKBKG phosphorylates NFKBIA
- NFKBIA -+- NFKB1/RELA
- NFKB1/RELA => CCND1; BIRC2 group (BIRC2, BIRC3, XIAP, BIRC7); BCL2L1/110134740 [BCL2L1]; TRAF1 group (TRAF1, TRAF2, TRAF3, TRAF6, TRAF4, TRAF5); PTGS2; NOS2
- PTEN -/- Phosphatidylinositol-3,4,5-trisphosphate

Genes:
- PIK3CA (110128409): phosphatidylinositol-4,5-bisphosphate 3-kinase catalytic subunit alpha/beta/delta [K00922; EC 2.7.1.153]
- PIK3CD (110133401): phosphatidylinositol-4,5-bisphosphate 3-kinase catalytic subunit alpha/beta/delta [K00922; EC 2.7.1.153]
- PTEN (110128835): phosphatidylinositol-3,4,5-trisphosphate 3-phosphatase and dual-specificity protein phosphatase PTEN [K01110; EC 3.1.3.16, 3.1.3.48, 3.1.3.67]
- FHIT (110143142): bis(5'-adenosyl)-triphosphatase [K01522; EC 3.6.1.29]
- APAF1 (110148292): apoptotic protease-activating factor [K02084]
- CDK4 (110124902): cyclin-dependent kinase 4 [K02089; EC 2.7.11.22]
- CDK6 (110144851): cyclin-dependent kinase 6 [K02091; EC 2.7.11.22]
- BAX (110132352): apoptosis regulator BAX [K02159]
- BCL2 (110145364): apoptosis regulator Bcl-2 [K02161]
- CASP3 (110148264): caspase 3 [K02187; EC 3.4.22.56]
- CDK2 (110131479): cyclin-dependent kinase 2 [K02206; EC 2.7.11.22]
- 110150659: cyclin-dependent kinases regulatory subunit 2 [K02219]
- CKS2 (139032422): cyclin-dependent kinases regulatory subunit 2 [K02219]
- NFKB1 (110142656): nuclear factor NF-kappa-B p105 subunit [K02580]
- PIK3R3 (110127085): phosphoinositide-3-kinase regulatory subunit alpha/beta/delta [K02649]
- PIK3R2 (110131686): phosphoinositide-3-kinase regulatory subunit alpha/beta/delta [K02649]
- PIK3R1 (110151992): phosphoinositide-3-kinase regulatory subunit alpha/beta/delta [K02649]
- TRAF1 (110137331): TNF receptor-associated factor 1 [K03172]
- TRAF2 (110134091): TNF receptor-associated factor 2 [K03173; EC 2.3.2.27]
- TRAF3 (110150499): TNF receptor-associated factor 3 [K03174]
- TRAF6 (110144875): TNF receptor-associated factor 6 [K03175; EC 2.3.2.27]
- POLK (110129507): DNA polymerase kappa [K03511; EC 2.7.7.7]
- SKP2 (110145886): F-box and leucine-rich repeat protein 1 (S-phase kinase-associated protein 2) [K03875]
- MYC (110125902): Myc proto-oncogene protein [K04377]
- CASP9 (110125015): caspase 9 [K04399; EC 3.4.22.62]
- GADD45B (110138327): growth arrest and DNA-damage-inducible protein [K04402]
- GADD45A (110138822): growth arrest and DNA-damage-inducible protein [K04402]
- GADD45G (110148773): growth arrest and DNA-damage-inducible protein [K04402]
- TP53 (110121763): tumor protein p53 [K04451]
- MAX (110128421): Max protein [K04453]
- AKT1 (110139687): RAC serine/threonine-protein kinase [K04456; EC 2.7.11.1]
- AKT3 (110144907): RAC serine/threonine-protein kinase [K04456; EC 2.7.11.1]
- AKT2 (110150104): RAC serine/threonine-protein kinase [K04456; EC 2.7.11.1]
- CHUK (110122947): inhibitor of nuclear factor kappa-B kinase subunit alpha [K04467; EC 2.7.11.10]
- CCND1 (110141465): G1/S-specific cyclin-D1 [K04503]
- 110134740: Bcl-2-like 1 (apoptosis regulator Bcl-X) [K04570]
- BCL2L1 (110152239): Bcl-2-like 1 (apoptosis regulator Bcl-X) [K04570]
- CDKN2B (110147427): cyclin-dependent kinase inhibitor 2B [K04685]
- XIAP (110137701): E3 ubiquitin-protein ligase XIAP [K04725; EC 2.3.2.27]
- NFKBIA (110122883): NF-kappa-B inhibitor alpha [K04734]
- RELA (110145932): transcription factor p65 [K04735]
- LAMC1 (110140181): laminin, gamma 1 [K05635]
- LAMB1 (110130601): laminin, beta 1 [K05636]
- LAMA1 (110127705): laminin, alpha 1/2 [K05637]
- LAMA2 (110134020): laminin, alpha 1/2 [K05637]
- FN1 (110141384): fibronectin 1 [K05717]
- ITGB1 (110124230): (RefSeq) integrin beta-1 [K05719]
- PTK2 (110141243): focal adhesion kinase 1 [K05725; EC 2.7.10.2]
- COL4A6 (110140110): collagen type IV alpha [K06237]
- COL4A5 (110140112): collagen type IV alpha [K06237]
- COL4A2 (110150492): collagen type IV alpha [K06237]
- COL4A1 (110150500): collagen type IV alpha [K06237]
- LAMA3 (110122891): laminin, alpha 3/5 [K06240]
- LAMA5 (110142079): laminin, alpha 3/5 [K06240]
- LAMA4 (110135389): laminin, alpha 4 [K06241]
- LAMB3 (110144322): laminin, beta 3 [K06244]
- LAMB4 (110130605): laminin, beta 4 [K06245]
- LAMC2 (110140185): laminin, gamma 2 [K06246]
- LAMC3 (110126121): laminin, gamma 3 [K06247]
- ITGA2B (110124754): (RefSeq) integrin alpha-IIb [K06476]
- ITGA2 (110129171): (RefSeq) integrin alpha-2 [K06481]
- ITGA3 (110150994): (RefSeq) integrin alpha-3 isoform X2 [K06482]
- ITGA6 (110138895): (RefSeq) integrin alpha-6 isoform X1 [K06485]
- ITGAV (110149467): (RefSeq) integrin alpha-V isoform X1 [K06487]
- RB1 (110126700): retinoblastoma-associated protein [K06618]
- E2F3 (110126238): transcription factor E2F3 [K06620]
- CDKN1B (110131260): cyclin-dependent kinase inhibitor 1B [K06624]
- CDKN1A (110126257): cyclin-dependent kinase inhibitor 1A [K06625]
- CCNE2 (110124571): G1/S-specific cyclin-E1 [K06626]
- CCNE1 (110139349): G1/S-specific cyclin-E1 [K06626]
- IKBKB (110129762): inhibitor of nuclear factor kappa-B kinase subunit beta [K07209; EC 2.7.11.10]
- IKBKG (110137460): inhibitor of nuclear factor kappa-B kinase subunit gamma [K07210]
- RXRA (139031270): retinoid X receptor alpha [K08524]
- RXRB (110130145): retinoid X receptor beta [K08525]
- RXRG (110132090): retinoid X receptor gamma [K08526]
- RARB (110129898): retinoic acid receptor beta [K08528]
- 110125735: cytochrome c, somatic [K08738]
- CYCS (110127588): cytochrome c [K08738]
- 139039020: cytochrome c [K08738]
- E2F2 (110125509): transcription factor E2F2 [K09389]
- TRAF4 (110131807): TNF receptor-associated factor 4 [K09848]
- TRAF5 (110129846): TNF receptor-associated factor 5 [K09849]
- DDB2 (110123380): DNA damage-binding protein 2 [K10140]
- ZBTB17 (110125006): zinc finger and BTB domain-containing protein 17 [K10500]
- PTGS2 (110147462): prostaglandin-endoperoxide synthase 2 [K11987; EC 1.14.99.1]
- NOS2 (110142748): nitric-oxide synthase, inducible [K13241; EC 1.14.13.39]
- BAK1 (110130155): Bcl-2 homologous antagonist/killer [K14021]
- BIRC2 (110131055): baculoviral IAP repeat-containing protein 2/3 [K16060]
- BIRC3 (110131057): baculoviral IAP repeat-containing protein 2/3 [K16060]
- BIRC7 (110125992): baculoviral IAP repeat-containing protein 7/8 [K16061]
- E2F1 (110143013): transcription factor E2F1 [K17454]

This pathway is Small cell lung cancer - Odocoileus virginianus (white-tailed deer).
KEGG pathway ovr05222
Class: Human Diseases > Cancer: specific types
